Nucleotide Salvage Pathway in Aeromonas schubertii WL1483
Subsystem of EMBL GEMs Aeromonas schubertii WL1483, a genome-scale metabolic model of Aeromonas schubertii WL1483. It holds 134 reactions and 84 genes.
The model file names no subsystems; reactions are grouped by the subsystem or pathway that their identifiers have in BiGG, VMH, KEGG or MetaCyc, so a group may be only a fragment of its pathway.

- 2',3'-Cyclic UMP + H2O -> 3'-UMP + H+ in the periplasm. 2',3'-cyclic-nucleotide phosphodiesterase (UMP) (periplasm) (EC 3.1.4.16), encoded by WP_060587700.1.
- 3'-UMP + H2O -> Phosphate + Uridine in the periplasm. 3'-nucleotidase (UMP) (periplasm) (EC 3.1.3.6), encoded by WP_060587700.1.
- 2',3'-Cyclic CMP + H2O -> 3'-cmp + H+ in the periplasm. 2',3'-cyclic-nucleotide phosphodiesterase (CMP) (periplasm) (EC 3.1.4.16), encoded by WP_060587700.1.
- 3'-cmp + H2O -> Cytidine + Phosphate in the periplasm. 3'-nucleotidase (CMP) (periplasm) (EC 3.1.3.6), encoded by WP_060587700.1.
- 2',3'-Cyclic AMP + H2O -> 3'-AMP + H+ in the periplasm. 2',3'-cyclic-nucleotide phosphodiesterase (AMP) (periplasm) (EC 3.1.4.16), encoded by WP_060587700.1.
- 3'-AMP + H2O -> Adenosine + Phosphate in the periplasm. 3'-nucleotidase (AMP) (periplasm) (EC 3.1.3.6), encoded by WP_060587700.1.
- 2',3'-Cyclic GMP + H2O -> 3'-GMP + H+ in the periplasm. 2',3'-cyclic-nucleotide phosphodiesterase (GMP) (periplasm) (EC 3.1.4.16), encoded by WP_060587700.1.
- 3'-GMP + H2O -> Guanosine + Phosphate in the periplasm. 3'-nucleotidase (GMP) (periplasm) (EC 3.1.3.6), encoded by WP_060587700.1.
- AMP + ATP <-> 2 ADP in the cytosol. Adenylate kinase (EC 2.7.4.3), encoded by WP_060586761.1.
- AMP + GTP <-> ADP + GDP in the cytosol. Adentylate kinase (GTP) (EC 2.7.4.4), encoded by WP_060586761.1.
- ATP -> CAMP + Diphosphate in the cytosol. Adenylate cyclase (EC 4.6.1.1), encoded by WP_060583463.1 or WP_082634903.1.
- CAMP + H2O -> AMP + H+ in the cytosol. 3',5'-cyclic-nucleotide phosphodiesterase (EC 3.1.4.53), encoded by WP_060584389.1 or WP_060584881.1 or WP_082634912.1.
- ADPribose + H2O -> AMP + 2 H+ + Alpha-D-Ribose 5-phosphate in the cytosol. ADPribose diphosphatase (EC 3.6.1.13), encoded by WP_050666987.1 or WP_050667433.1 or WP_060587388.1 or WP_060587856.1.
- 2 ATP + H+ -> P1,P4-Bis(5'-adenosyl) tetraphosphate + Diphosphate in the cytosol. Ap4A synthetase (EC 2.7.7), encoded by WP_060583979.1.
- P1,P4-Bis(5'-adenosyl) tetraphosphate + H2O -> 2 ADP + 2 H+ in the cytosol. Ap4A hydrolase (EC 3.6.1.41), encoded by WP_060587564.1 or WP_060587598.1.
- ATP + H+ + H2O -> ITP + Ammonium in the cytosol. ATP amine hydrolysis (spontaneous) (EC 3.5.4.18), spontaneous (no gene).
- AMP + ITP <-> ADP + IDP in the cytosol. Adentylate kinase (ITP), encoded by WP_060586761.1.
- H2O + ITP -> H+ + IDP + Phosphate in the cytosol. Nucleoside-triphosphatase (ITP) (EC 3.6.1.5), encoded by WP_082634901.1.
- H2O + ITP -> H+ + IMP + Diphosphate in the cytosol. Nucleoside triphosphate pyrophosphorylase (itp) (EC 3.6.1.8), encoded by WP_060587601.1.
- H2O + IMP -> Inosine + Phosphate in the cytosol. 5'-nucleotidase (IMP) (EC 3.1.3.5), encoded by WP_060587209.1 or WP_060588208.1.
- H2O + Inosine -> Hypoxanthine + D-Ribose in the cytosol. Inosine hydrolase (EC 3.2.2.8), encoded by WP_060587113.1.
- H2O + Hypoxanthine + NAD+ -> H+ + NADH + Xanthine in the cytosol. Hypoxanthine dehydrogenase (EC 1.17.1.4), encoded by WP_060586909.1 or WP_060586913.1 or (WP_060586902.1 and WP_060586903.1 and WP_060588304.1).
- Phosphate + Xanthosine <-> Alpha-D-Ribose 1-phosphate + Xanthine in the cytosol. Purine-nucleoside phosphorylase (Xanthosine) (EC 2.4.2.1), encoded by WP_050667714.1.
- Adenosine + Phosphate <-> Adenine + Alpha-D-Ribose 1-phosphate in the cytosol. Purine-nucleoside phosphorylase (Adenosine) (EC 2.4.2.1), encoded by WP_050667714.1.
- Adenine + H+ + H2O -> Hypoxanthine + Ammonium in the cytosol. Adenine deaminase (EC 3.5.4.2), encoded by WP_060586101.1.
- Hypoxanthine + 5-Phospho-alpha-D-ribose 1-diphosphate -> IMP + Diphosphate in the cytosol. Hypoxanthine phosphoribosyltransferase (Hypoxanthine) (EC 2.4.2.8), encoded by WP_050666743.1 or WP_060587026.1.
- Inosine + Phosphate <-> Hypoxanthine + Alpha-D-Ribose 1-phosphate in the cytosol. Purine-nucleoside phosphorylase (Inosine) (EC 2.4.2.15), encoded by WP_050667714.1.
- Deoxyinosine + Phosphate <-> 2-Deoxy-D-ribose 1-phosphate + Hypoxanthine in the cytosol. Purine-nucleoside phosphorylase (Deoxyinosine) (EC 2.4.2.4), encoded by WP_050667714.1.
- Deoxyuridine + Phosphate <-> 2-Deoxy-D-ribose 1-phosphate + Uracil in the cytosol. Deoxyuridine phosphorylase (EC 2.4.2.4), encoded by WP_050667714.1 or WP_060587416.1.
- Deoxyadenosine + Phosphate <-> 2-Deoxy-D-ribose 1-phosphate + Adenine in the cytosol. Purine-nucleoside phosphorylase (Deoxyadenosine) (EC 2.4.2.1), encoded by WP_050667714.1.
- Deoxyguanosine + Phosphate <-> 2-Deoxy-D-ribose 1-phosphate + Guanine in the cytosol. Purine-nucleoside phosphorylase (Deoxyguanosine) (EC 2.4.2.4), encoded by WP_050667714.1.
- Phosphate + Thymidine <-> 2-Deoxy-D-ribose 1-phosphate + Thymine in the cytosol. Thymidine phosphorylase (EC 2.4.2.4), encoded by WP_060587416.1.
- Guanine + H+ + H2O -> Ammonium + Xanthine in the cytosol. Guanine deaminase (EC 3.5.4.3), encoded by WP_060586907.1.
- H2O + NAD+ + Xanthine -> H+ + NADH + Urate in the cytosol. Xanthine dehydrogenase (EC 1.17.1.4), encoded by WP_060586909.1 or WP_060586913.1 or WP_082178037.1 or (WP_060586902.1 and WP_060586903.1 and WP_060588304.1).
- 5-Phospho-alpha-D-ribose 1-diphosphate + Xanthine -> Diphosphate + Xanthosine 5'-phosphate in the cytosol. Xanthine phosphoribosyltransferase (EC 2.4.2.8), encoded by WP_050666743.1.
- H2O + Xanthosine 5'-phosphate -> Phosphate + Xanthosine in the cytosol. 5'-nucleotidase (XMP) (EC 3.1.3.5), encoded by WP_060587209.1 or WP_060587700.1 or WP_060588208.1.
- H2O + Xanthosine -> D-Ribose + Xanthine in the cytosol. Xanthosine hydrolase (EC 3.2.2.1), encoded by WP_060587113.1.
- Guanine + 5-Phospho-alpha-D-ribose 1-diphosphate -> GMP + Diphosphate in the cytosol. Guanine phosphoribosyltransferase (EC 2.4.2.8), encoded by WP_050666743.1 or WP_060587026.1.
- ATP + GMP <-> ADP + GDP in the cytosol. Guanylate kinase (GMP:ATP) (EC 2.7.4.8), encoded by WP_050666442.1.
- GMP + H2O -> Guanosine + Phosphate in the cytosol. 5'-nucleotidase (GMP) (EC 3.1.3.5), encoded by WP_060587209.1 or WP_060587700.1 or WP_060588208.1.
- ATP + Guanosine -> ADP + GMP + H+ in the cytosol. Guanosine kinase (EC 2.7.1.73), encoded by WP_060586759.1.
- Guanosine + Phosphate <-> Guanine + Alpha-D-Ribose 1-phosphate in the cytosol. Purine-nucleoside phosphorylase (Guanosine) (EC 2.4.2.15), encoded by WP_050667714.1.
- Phosphate + Uridine <-> Alpha-D-Ribose 1-phosphate + Uracil in the cytosol. Pyrimidine-nucleoside phosphorylase (uracil) (EC 2.4.2.3), encoded by WP_050664556.1.
- 5-Phospho-alpha-D-ribose 1-diphosphate + Uracil -> Diphosphate + UMP in the cytosol. Uracil phosphoribosyltransferase (EC 2.4.2.9), encoded by WP_050666145.1.
- H2O + UMP -> Phosphate + Uridine in the cytosol. 5'-nucleotidase (UMP) (EC 3.1.3.5), encoded by WP_060586336.1 or WP_060587209.1 or WP_060587700.1 or WP_060588208.1.
- GTP + Uridine -> GDP + H+ + UMP in the cytosol. Uridine kinase (GTP:Uridine) (EC 2.7.1.48), encoded by WP_050664833.1.
- ATP + UMP <-> ADP + UDP in the cytosol. UMP kinase (EC 2.7.4.4), encoded by WP_060585554.1 or WP_060586938.1.
- Adenine + 5-Phospho-alpha-D-ribose 1-diphosphate -> AMP + Diphosphate in the cytosol. Adenine phosphoribosyltransferase (EC 2.4.2.8), encoded by WP_050666008.1.
- ATP + Inosine -> ADP + H+ + IMP in the cytosol. Insosine kinase (EC 2.7.1.73), encoded by WP_060586759.1.
- Cytosine + H+ + H2O -> Ammonium + Uracil in the cytosol. Cytosine deaminase (EC 3.5.4.1), encoded by WP_060585367.1 or WP_060588036.1.
- ATP + CMP <-> ADP + CDP in the cytosol. Cytidylate kinase (CMP) (EC 2.7.4.25), encoded by WP_060585554.1.
- ATP + CDP <-> ADP + CTP in the cytosol. Nucleoside-diphosphate kinase (ATP:CDP) (EC 2.7.4.6), encoded by WP_050664638.1 or WP_060586761.1.
- CTP + H2O -> CDP + H+ + Phosphate in the cytosol. Nucleoside-triphosphatase (CTP) (EC 3.6.1.5), encoded by WP_082634901.1.
- CDP + Reduced thioredoxin -> DCDP + H2O + Oxidized thioredoxin in the cytosol. Ribonucleoside-diphosphate reductase (CDP) (EC 1.17.4.1), encoded by WP_005349340.1 or WP_060586202.1 or (WP_060586361.1 and WP_060586364.1) or (WP_005349340.1 and WP_060586361.1 and WP_060586364.1) or (WP_060586202.1 and WP_060586361.1 and WP_060586364.1).
- ATP + DCMP <-> ADP + DCDP in the cytosol. Cytidylate kinase (dCMP) (EC 2.7.4.25), encoded by WP_060585554.1.
- ATP + DCDP <-> ADP + DCTP in the cytosol. Nucleoside-diphosphate kinase (ATP:dCDP) (EC 2.7.4.6), encoded by WP_050664638.1 or WP_060586761.1.
- DCTP + H+ + H2O -> DUTP + Ammonium in the cytosol. DCTP deaminase (EC 3.5.4.13), encoded by WP_050664834.1.
- DUTP + H2O -> DUMP + H+ + Diphosphate in the cytosol. DUTP diphosphatase (EC 3.6.1.23), encoded by WP_060588162.1.
- DUMP + H2O -> Deoxyuridine + Phosphate in the cytosol. 5'-nucleotidase (dUMP) (EC 3.1.3.89), encoded by WP_060586336.1 or WP_060586874.1 or WP_060587209.1 or WP_060587700.1 or WP_060588208.1.
- ATP + Deoxyuridine -> ADP + DUMP + H+ in the cytosol. Deoxyuridine kinase (ATP:Deoxyuridine) (EC 2.7.1.21), encoded by WP_060585254.1 or WP_060585567.1.
- DUMP + 5,10-Methylenetetrahydrofolate -> 7,8-Dihydrofolate + DTMP in the cytosol. Thymidylate synthase (EC 2.1.1.45), encoded by WP_060583717.1 or WP_060587147.1.
- ATP + DTMP <-> ADP + DTDP in the cytosol. DTMP kinase (EC 2.7.4.9), encoded by WP_060586096.1.
- ATP + DTDP <-> ADP + DTTP in the cytosol. Nucleoside-diphosphate kinase (ATP:dTDP) (EC 2.7.4.6), encoded by WP_050664638.1 or WP_060586761.1.
- DTTP + H2O -> DTMP + H+ + Diphosphate in the cytosol. Nucleoside triphosphate pyrophosphorylase (dttp) (EC 3.6.1.19), encoded by WP_050667459.1.
- DTMP + H2O -> Phosphate + Thymidine in the cytosol. 5'-nucleotidase (dTMP) (EC 3.1.3.89), encoded by WP_060586336.1 or WP_060586874.1 or WP_060587209.1 or WP_060587700.1 or WP_060588208.1.
- ATP + Thymidine -> ADP + DTMP + H+ in the cytosol. Thymidine kinase (ATP:thymidine) (EC 2.7.1.21), encoded by WP_060585254.1 or WP_060585567.1.
- ATP + DUMP <-> ADP + DUDP in the cytosol. Uridylate kinase (dUMP) (EC 2.7.4.9), encoded by WP_060586938.1.
- ATP + DUDP <-> ADP + DUTP in the cytosol. Nucleoside-diphosphate kinase (ATP:dUDP) (EC 2.7.4.6), encoded by WP_050664638.1 or WP_060586761.1.
- DCTP + H2O -> DCMP + H+ + Diphosphate in the cytosol. Nucleoside triphosphate pyrophosphorylase (dctp) (EC 3.6.1.65), encoded by WP_050667459.1 or WP_060585237.1.
- DCMP + H2O -> Deoxycytidine + Phosphate in the cytosol. 5'-nucleotidase (dCMP) (EC 3.1.3.89), encoded by WP_060586874.1 or WP_060587209.1 or WP_060587700.1 or WP_060588208.1.
- Deoxycytidine + H+ + H2O -> Deoxyuridine + Ammonium in the cytosol. Deoxycytidine deaminase (EC 3.5.4.5), encoded by WP_050664937.1.
- CTP + H2O -> CMP + H+ + Diphosphate in the cytosol. Nucleoside triphosphate pyrophosphorylase (ctp) (EC 3.6.1.8), encoded by WP_050667459.1 or WP_060585237.1.
- CTP + Reduced thioredoxin -> DCTP + H2O + Oxidized thioredoxin in the cytosol. Ribonucleoside triphosphate reductase  CTP (EC 1.17.4.2), encoded by WP_050666662.1.
- CTP + Flavodoxin (reduced) - obsolete -> DCTP + H2O + Flavodoxin (oxidized) - obsolete in the cytosol. Ribonucleoside-triphosphate reductase (CTP) (flavodoxin), encoded by (WP_050666662.1 and WP_050667074.1) or (WP_050666662.1 and WP_060583964.1) or (WP_050666662.1 and WP_050667074.1 and WP_060587291.1 and WP_060588319.1) or (WP_050666662.1 and WP_060583964.1 and WP_060587291.1 and WP_060588319.1).
- CTP + 2 Flavodoxin reduced + 2 H+ -> DCTP + 2 Flavodoxin semi oxidized + H2O in the cytosol. Ribonucleoside-triphosphate reductase (CTP) (flavodoxin), encoded by (WP_050666662.1 and WP_050667074.1) or (WP_050666662.1 and WP_060583964.1) or (WP_050666662.1 and WP_050667074.1 and WP_060587291.1 and WP_060588319.1) or (WP_050666662.1 and WP_060583964.1 and WP_060587291.1 and WP_060588319.1).
- 2 GTP -> 2 Diphosphate + Cyclic diguanosine monophosphate in the cytosol. Diguanylate cyclase, encoded by WP_050664980.1 or WP_050666958.1 or WP_050667004.1 or WP_060583561.1 or WP_060583970.1 or WP_060584021.1 or WP_060584552.1 or WP_060585060.1 or WP_060585613.1 or WP_060586426.1 or WP_060586670.1 or WP_060587260.1 or WP_060587409.1 or WP_082634932.1.
- GTP + H+ + H2O -> Ammonium + XTP in the cytosol. GTP amine hydrolysis (spontaneous), spontaneous (no gene).
- H2O + XTP -> H+ + Diphosphate + Xanthosine 5'-phosphate in the cytosol. Nucleoside triphosphate pyrophosphorylase (xtp) (EC 3.6.1.66), encoded by WP_060587601.1.
- GTP -> 3',5'-Cyclic GMP + Diphosphate in the cytosol. Guanylate cyclase (EC 4.6.1.2), encoded by WP_082634903.1.
- 3',5'-Cyclic GMP + H2O -> GMP + H+ in the cytosol. 3',5'-cyclic-nucleotide phosphodiesterase (EC 3.1.4.35), encoded by WP_060584389.1 or WP_082634912.1.
- H2O + 5-Phosphoguanylyl(3->5)guanosine -> 2 GMP + H+ in the cytosol. Linear diguanylate phosphodiesterase, no gene assigned.
- H+ + Malonate semialdehyde + NADPH -> 3-Hydroxypropanoate + NADP+ in the cytosol. Malonic semialdehyde reductase (EC 1.1.1.298), encoded by WP_060588080.1.
- ATP + GDP <-> ADP + GTP in the cytosol. Nucleoside-diphosphate kinase (ATP:GDP) (EC 2.7.4.6), encoded by WP_050664638.1 or WP_060586761.1.
- ATP + UDP <-> ADP + UTP in the cytosol. Nucleoside-diphosphate kinase (ATP:UDP) (EC 2.7.4.6), encoded by WP_050664638.1 or WP_060586761.1.
- H2O + UTP -> H+ + Diphosphate + UMP in the cytosol. Nucleoside triphosphate pyrophosphorylase (utp) (EC 3.6.1.8), encoded by WP_050667459.1.
- Reduced thioredoxin + UTP -> DUTP + H2O + Oxidized thioredoxin in the cytosol. Ribonucleoside triphosphate reductase  UTP (EC 1.17.4.2), encoded by WP_050666662.1.
- UTP + Flavodoxin (reduced) - obsolete -> DUTP + H2O + Flavodoxin (oxidized) - obsolete in the cytosol. Ribonucleoside-triphosphate reductase (UTP) (flavodoxin), encoded by (WP_050666662.1 and WP_050667074.1) or (WP_050666662.1 and WP_060583964.1) or (WP_050666662.1 and WP_050667074.1 and WP_060587291.1 and WP_060588319.1) or (WP_050666662.1 and WP_060583964.1 and WP_060587291.1 and WP_060588319.1).
- 2 Flavodoxin reduced + 2 H+ + UTP -> DUTP + 2 Flavodoxin semi oxidized + H2O in the cytosol. Ribonucleoside-triphosphate reductase (UTP) (flavodoxin), encoded by (WP_050666662.1 and WP_050667074.1) or (WP_050666662.1 and WP_060583964.1) or (WP_050666662.1 and WP_050667074.1 and WP_060587291.1 and WP_060588319.1) or (WP_050666662.1 and WP_060583964.1 and WP_060587291.1 and WP_060588319.1).
- ATP + H+ + Nicotinate D-ribonucleotide <-> Deamino-NAD+ + Diphosphate in the cytosol. Nicotinate-nucleotide adenylyltransferase (EC 2.7.7.18), encoded by WP_060587225.1 or WP_060587388.1.
- H2O + Xanthosine 5'-phosphate -> Phosphate + Xanthosine in the periplasm. 5'-nucleotidase (XMP) (EC 3.1.3.5), encoded by WP_060587209.1.
- H2O + IMP -> Inosine + Phosphate in the periplasm. 5'-nucleotidase (IMP) (EC 3.1.3.5), encoded by WP_060587209.1.
- DIMP + H2O -> Deoxyinosine + Phosphate in the periplasm. 5'-nucleotidase (dIMP) (periplasm), encoded by WP_060587209.1.
- DUMP + H2O -> Deoxyuridine + Phosphate in the periplasm. 5'-nucleotidase (dUMP) (EC 3.1.3.89), encoded by WP_060587209.1.
- H2O + UMP -> Phosphate + Uridine in the periplasm. 5'-nucleotidase (UMP) (EC 3.1.3.5), encoded by WP_060587209.1.
- DCMP + H2O -> Deoxycytidine + Phosphate in the periplasm. 5'-nucleotidase (dCMP) (EC 3.1.3.89), encoded by WP_060587209.1.
- CMP + H2O -> Cytidine + Phosphate in the cytosol. 5'-nucleotidase (CMP) (EC 3.1.3.91), encoded by WP_060587209.1 or WP_060587700.1 or WP_060588208.1.
- Cytidine + H+ + H2O -> Ammonium + Uridine in the cytosol. Cytidine deaminase (EC 3.5.4.5), encoded by WP_050664937.1.
- Cytidine + GTP -> CMP + GDP + H+ in the cytosol. Cytidine kinase (GTP) (EC 2.7.1.48), encoded by WP_050664833.1.
- CMP + H2O -> Cytidine + Phosphate in the periplasm. 5'-nucleotidase (CMP) (EC 3.1.3.91), encoded by WP_060587209.1.
- DTMP + H2O -> Phosphate + Thymidine in the periplasm. 5'-nucleotidase (dTMP) (EC 3.1.3.89), encoded by WP_060587209.1.
- DAMP + H2O -> Deoxyadenosine + Phosphate in the periplasm. 5'-nucleotidase (dAMP) (EC 3.1.3.89), encoded by WP_060587209.1.
- AMP + H2O -> Adenosine + Phosphate in the cytosol. 5'-nucleotidase (AMP) (EC 3.1.3.5), encoded by WP_060587209.1 or WP_060587700.1 or WP_060588208.1.
- Adenosine + H+ + H2O -> Inosine + Ammonium in the cytosol. Adenosine deaminase (EC 3.5.4.4), encoded by WP_060583618.1 or WP_060588275.1.
- Adenosine + ATP -> ADP + AMP + H+ in the cytosol. Adenosine kinase (EC 2.7.1.74), encoded by WP_060586761.1.
- AMP + H2O -> Adenosine + Phosphate in the periplasm. 5'-nucleotidase (AMP) (EC 3.1.3.5), encoded by WP_060587209.1.
- DGMP + H2O -> Deoxyguanosine + Phosphate in the periplasm. 5'-nucleotidase (dGMP) (EC 3.1.3.89), encoded by WP_060587209.1.
- GMP + H2O -> Guanosine + Phosphate in the periplasm. 5'-nucleotidase (GMP) (EC 3.1.3.5), encoded by WP_060587209.1.
- GTP + H2O -> GDP + H+ + Phosphate in the cytosol. Nucleoside-triphosphatase (GTP) (EC 3.6.5.6), encoded by WP_082634901.1.
- GTP + H2O -> GDP + H+ + Phosphate in the periplasm. Nucleoside-triphosphatase (GTP) (periplasm) (EC 3.6.5.6), no gene assigned.
- GTP + H2O -> GMP + H+ + Diphosphate in the cytosol. Nucleoside triphosphate pyrophosphorylase (gtp) (EC 3.6.1.8), encoded by WP_050666594.1 or WP_050667459.1.
- ATP + H2O -> AMP + H+ + Diphosphate in the cytosol. Nucleoside triphosphate pyrophosphorylase (atp) (EC 3.6.1.8), encoded by WP_050667459.1.
- GTP + H2O -> Guanosine + Inorganic triphosphate in the cytosol. Nucleoside triphosphate tripolyhydrolase, encoded by WP_060584384.1.
- ADP + Reduced thioredoxin -> DADP + H2O + Oxidized thioredoxin in the cytosol. Ribonucleoside-diphosphate reductase (ADP) (EC 1.17.4.1), encoded by WP_005349340.1 or WP_060586202.1 or (WP_060586361.1 and WP_060586364.1) or (WP_005349340.1 and WP_060586361.1 and WP_060586364.1) or (WP_060586202.1 and WP_060586361.1 and WP_060586364.1).
- ATP + DAMP <-> ADP + DADP in the cytosol. Deoxyadenylate kinase (EC 2.7.4.3), encoded by WP_060583908.1 or WP_060586761.1.
- ATP + DADP <-> ADP + DATP in the cytosol. Nucleoside-diphosphate kinase (ATP:dADP) (EC 2.7.4.6), encoded by WP_050664638.1 or WP_060586761.1.
- DATP + H+ + H2O -> DITP + Ammonium in the cytosol. DATP amine hydrolysis (spontaneous), spontaneous (no gene).
- DITP + H2O -> DIMP + H+ + Diphosphate in the cytosol. Nucleoside triphosphate pyrophosphorylase (ditp) (EC 3.6.1.66), encoded by WP_060587601.1.
- DIMP + H2O -> Deoxyinosine + Phosphate in the cytosol. 5'-nucleotidase (dIMP), encoded by WP_060586874.1 or WP_060588208.1.
- DATP + H2O -> DAMP + H+ + Diphosphate in the cytosol. Nucleoside triphosphate pyrophosphorylase (datp) (EC 3.6.1.19), encoded by WP_050667459.1.
- DAMP + H2O -> Deoxyadenosine + Phosphate in the cytosol. 5'-nucleotidase (dAMP) (EC 3.1.3.89), encoded by WP_060586874.1 or WP_060587209.1 or WP_060587700.1 or WP_060588208.1.
- Deoxyadenosine + H+ + H2O -> Deoxyinosine + Ammonium in the cytosol. Deoxyadenosine deaminase (EC 3.5.4.4), encoded by WP_060583618.1 or WP_060588275.1.
- GDP + Reduced thioredoxin -> DGDP + H2O + Oxidized thioredoxin in the cytosol. Ribonucleoside-diphosphate reductase (GDP) (EC 1.17.4.1), encoded by WP_005349340.1 or WP_060586202.1 or (WP_060586361.1 and WP_060586364.1) or (WP_005349340.1 and WP_060586361.1 and WP_060586364.1) or (WP_060586202.1 and WP_060586361.1 and WP_060586364.1).
- ATP + DGMP <-> ADP + DGDP in the cytosol. Deoxyguanylate kinase (dGMP:ATP) (EC 2.7.4.8), encoded by WP_050666442.1.
- ATP + DGDP <-> ADP + DGTP in the cytosol. Nucleoside-diphosphate kinase (ATP:dGDP) (EC 2.7.4.6), encoded by WP_050664638.1 or WP_060586761.1.
- DGTP + H2O -> DGMP + H+ + Diphosphate in the cytosol. Nucleoside triphosphate pyrophosphorylase (dgtp) (EC 3.6.1.19), encoded by WP_050666594.1 or WP_050667459.1.
- DGMP + H2O -> Deoxyguanosine + Phosphate in the cytosol. 5'-nucleotidase (dGMP) (EC 3.1.3.89), encoded by WP_060586874.1 or WP_060587209.1 or WP_060587700.1 or WP_060588208.1.
- DGTP + H2O -> Deoxyguanosine + Inorganic triphosphate in the cytosol. Nucleoside triphosphate tripolyhydrolase (EC 3.1.5.1), encoded by WP_060584384.1.
- Reduced thioredoxin + UDP -> DUDP + H2O + Oxidized thioredoxin in the cytosol. Ribonucleoside-diphosphate reductase (UDP) (EC 1.17.4.1), encoded by WP_005349340.1 or WP_060586202.1 or (WP_060586361.1 and WP_060586364.1) or (WP_005349340.1 and WP_060586361.1 and WP_060586364.1) or (WP_060586202.1 and WP_060586361.1 and WP_060586364.1).
- ATP + Reduced thioredoxin -> DATP + H2O + Oxidized thioredoxin in the cytosol. Ribonucleoside triphosphate reductase  ATP (EC 1.17.4.2), encoded by WP_050666662.1.
- ATP + Flavodoxin (reduced) - obsolete -> DATP + H2O + Flavodoxin (oxidized) - obsolete in the cytosol. Ribonucleoside-triphosphate reductase (ATP) (flavodoxin), encoded by (WP_050666662.1 and WP_050667074.1) or (WP_050666662.1 and WP_060583964.1) or (WP_050666662.1 and WP_050667074.1 and WP_060587291.1 and WP_060588319.1) or (WP_050666662.1 and WP_060583964.1 and WP_060587291.1 and WP_060588319.1).
- ATP + 2 Flavodoxin reduced + 2 H+ -> DATP + 2 Flavodoxin semi oxidized + H2O in the cytosol. Ribonucleoside-triphosphate reductase (ATP) (flavodoxin), encoded by (WP_050666662.1 and WP_050667074.1) or (WP_050666662.1 and WP_060583964.1) or (WP_050666662.1 and WP_050667074.1 and WP_060587291.1 and WP_060588319.1) or (WP_050666662.1 and WP_060583964.1 and WP_060587291.1 and WP_060588319.1).
- GTP + Reduced thioredoxin -> DGTP + H2O + Oxidized thioredoxin in the cytosol. Ribonucleoside triphosphate reductase  GTP (EC 1.17.4.2), encoded by WP_050666662.1.
- GTP + Flavodoxin (reduced) - obsolete -> DGTP + H2O + Flavodoxin (oxidized) - obsolete in the cytosol. Ribonucleoside-triphosphate reductase (GTP) (flavodoxin), encoded by (WP_050666662.1 and WP_050667074.1) or (WP_050666662.1 and WP_060583964.1) or (WP_050666662.1 and WP_050667074.1 and WP_060587291.1 and WP_060588319.1) or (WP_050666662.1 and WP_060583964.1 and WP_060587291.1 and WP_060588319.1).
- 2 Flavodoxin reduced + GTP + 2 H+ -> DGTP + 2 Flavodoxin semi oxidized + H2O in the cytosol. Ribonucleoside-triphosphate reductase (GTP) (flavodoxin), encoded by (WP_050666662.1 and WP_050667074.1) or (WP_050666662.1 and WP_060583964.1) or (WP_050666662.1 and WP_050667074.1 and WP_060587291.1 and WP_060588319.1) or (WP_050666662.1 and WP_060583964.1 and WP_060587291.1 and WP_060588319.1).